XMP biosynthesis via salvage pathway in Aliirhizobium cellulosilyticum

Class: Purine metabolism. Proteins placed by automatic annotation (unreviewed entries).

Sub-pathway: XMP from xanthine
Step 1 of 1: xanthine phosphoribosyltransferase (EC 2.4.2.22); hypoxanthine phosphoribosyltransferase (EC 2.4.2.8). Genes: gpt (GGE31_000011, A0A7W6S6D4)
  XMP + diphosphate = xanthine + 5-phospho-alpha-D-ribose 1-diphosphate [RHEA:10800]
  IMP + diphosphate = hypoxanthine + 5-phospho-alpha-D-ribose 1-diphosphate [RHEA:17973]
  GMP + diphosphate = guanine + 5-phospho-alpha-D-ribose 1-diphosphate [RHEA:25424]
